EMBL GEMs Acinetobacter celticus ANC 4603: Glycine, serine, alanine, and threonine metabolism
Organism: Acinetobacter celticus ANC 4603
3 reactions and 2 genes.
The model file names no subsystems; reactions are grouped by the subsystem or pathway that their identifiers have in BiGG, VMH, KEGG or MetaCyc, so a group may be only a fragment of its pathway.

1. HSDx, EC 1.1.1.3
   L-Homoserine + Nicotinamide adenine dinucleotide <-> L-Aspartate 4-semialdehyde + H+ + Nicotinamide adenine dinucleotide - reduced  (cytosol)
   Genes: WP_068889312.1

2. L-allo-Threonine Aldolase (THRA2i), EC 4.1.2.5
   L-Allo-threonine -> Acetaldehyde + Glycine  (cytosol)
   Genes: WP_068887215.1

3. Threonine aldolase (THRAi), EC 4.1.2.5
   L-Threonine -> Acetaldehyde + Glycine  (cytosol)
   Genes: WP_068887215.1

Genes: WP_068889312.1, WP_068887215.1